Cellular respiration > oxidative phosphorylation > NADH dehydrogenase complex > non-core modules > beta subcomplex > component NDUFB8
Actinidia chinensis, MapMan bin assignment (PLAZA 5.0)

Identifier: 2.4.1.4.2.6
Parent bin: Cellular respiration > oxidative phosphorylation > NADH dehydrogenase complex > non-core modules > beta subcomplex

Genes assigned to this bin (2):
- Actinidia02116
- Actinidia05198
